Organism: Propioniferax innocua. Proteins placed by automatic annotation (unreviewed entries).

Member: UDP-N-acetylglucosamine diphosphorylase (EC 2.7.7.23); glucosamine-1-phosphate N-acetyltransferase (EC 2.3.1.157). Genes: glmU (FB460_1747, A0A542ZCA6)
  N-acetyl-alpha-D-glucosamine 1-phosphate + UTP + H(+) = UDP-N-acetyl-alpha-D-glucosamine + diphosphate [RHEA:13509]
  alpha-D-glucosamine 1-phosphate + acetyl-CoA = N-acetyl-alpha-D-glucosamine 1-phosphate + CoA + H(+) [RHEA:13725]

Pathway: LPS lipid A biosynthesis (bacterial outer membrane biogenesis) in Propioniferax innocua.
